Cysteine and methionine metabolism - Vreelandella alkaliphila
KEGG pathway halk00270
Organism: Vreelandella alkaliphila (Prokaryotes > Bacteria > other Gammaproteobacteria > Vreelandella)
Derived from the reference map by orthology, which does not show that the pathway is active here.
Class: Metabolism > Amino acid metabolism

Cysteine and methionine are sulfur-containing amino acids. Cysteine is synthesized from serine through different pathways in different organism groups. In bacteria and plants, cysteine is converted from serine (via acetylserine) by transfer of hydrogen sulfide. In animals, methionine-derived homocysteine is used as sulfur source and its condensation product with serine (cystathionine) is converted to cysteine. Cysteine is metabolized to pyruvate in multiple routes. Methionine is an essential amino acid, which animals cannot synthesize. In bacteria and plants, methionine is synthesized from aspartate. S-Adenosylmethionine (SAM), synthesized from methionine and ATP, is a methyl group donor in many important transfer reactions including DNA methylation for regulation of gene expression. SAM may also be used to regenerate methionine in the methionine salvage pathway.

Methionine salvage pathway (module M00034, partly present):
1) L-Methionine => S-Adenosyl-L-methionine. Orthophosphate + Diphosphate + S-Adenosyl-L-methionine <=> ATP + L-Methionine + H2O (R00177, EC 2.5.1.6). Catalysed by S-adenosylmethionine synthetase: CUU95_05605.
2) S-Adenosyl-L-methionine => S-Adenosylmethioninamine. S-Adenosyl-L-methionine + H+ <=> S-Adenosylmethioninamine + CO2 (R00178, EC 4.1.1.50). Catalysed by S-adenosylmethionine decarboxylase: speD (CUU95_10540).
3) S-Adenosylmethioninamine => 5'-Methylthioadenosine. S-Adenosylmethioninamine + Putrescine <=> 5'-Methylthioadenosine + Spermidine (R01920, EC 2.5.1.16). Catalysed by spermidine synthase: CUU95_06885.
4) 5'-Methylthioadenosine => 5-Methylthio-D-ribose. 5'-Methylthioadenosine + H2O <=> Adenine + 5-Methylthio-D-ribose (R01401, EC 3.2.2.9). Catalysed by adenosylhomocysteine nucleosidase: CUU95_15090.
5) 5-Methylthio-D-ribose => S-Methyl-5-thio-D-ribose 1-phosphate. ATP + 5-Methylthio-D-ribose <=> ADP + S-Methyl-5-thio-D-ribose 1-phosphate (R04143, EC 2.7.1.100). Catalysed by 5-methylthioribose kinase: mtnK (CUU95_08725).
Alternative to steps 4-5: 5'-Methylthioadenosine => S-Methyl-5-thio-D-ribose 1-phosphate. 5'-Methylthioadenosine + Orthophosphate <=> Adenine + S-Methyl-5-thio-D-ribose 1-phosphate (R01402, EC 2.4.2.28). Catalysed by purine-nucleoside/S-methyl-5'-thioadenosine phosphorylase / adenosine deaminase: CUU95_09065.
6) S-Methyl-5-thio-D-ribose 1-phosphate <=> S-Methyl-5-thio-D-ribulose 1-phosphate (R04420, EC 5.3.1.23). Catalysed by methylthioribose-1-phosphate isomerase: mtnA (CUU95_08745).
7) S-Methyl-5-thio-D-ribulose 1-phosphate => 2,3-Diketo-5-methylthiopentyl-1-phosphate. S-Methyl-5-thio-D-ribulose 1-phosphate <=> 2,3-Diketo-5-methylthiopentyl-1-phosphate + H2O (R07392, EC 4.2.1.109). Catalysed by methylthioribulose-1-phosphate dehydratase: mtnB (CUU95_08740).
8) 2,3-Diketo-5-methylthiopentyl-1-phosphate => 2-Hydroxy-3-keto-5-methylthiopentenyl-1-phosphate. Reaction R07393. No gene is listed for this step.
9) 2-Hydroxy-3-keto-5-methylthiopentenyl-1-phosphate => 1,2-Dihydroxy-5-(methylthio)pent-1-en-3-one. Reaction R07394. No gene is listed for this step.
Alternative to steps 8-9: 2,3-Diketo-5-methylthiopentyl-1-phosphate => 1,2-Dihydroxy-5-(methylthio)pent-1-en-3-one. 2,3-Diketo-5-methylthiopentyl-1-phosphate + H2O <=> 1,2-Dihydroxy-5-(methylthio)pent-1-en-3-one + Orthophosphate (R07395, EC 3.1.3.77). Catalysed by enolase-phosphatase E1: mtnC (CUU95_08735).
10) 1,2-Dihydroxy-5-(methylthio)pent-1-en-3-one => 4-Methylthio-2-oxobutanoic acid. 1,2-Dihydroxy-5-(methylthio)pent-1-en-3-one + Oxygen <=> 4-Methylthio-2-oxobutanoic acid + Formate (R07364, EC 1.13.11.54). Catalysed by 1,2-dihydroxy-3-keto-5-methylthiopentene dioxygenase: CUU95_08730.
11) 4-Methylthio-2-oxobutanoic acid => L-Methionine. Reaction R07396 or R12507. No gene is listed for this step.

Methionine biosynthesis, aspartate => homoserine => methionine (module M00017, partly present):
1) L-Aspartate => 4-Phospho-L-aspartate. ATP + L-Aspartate <=> ADP + 4-Phospho-L-aspartate (R00480, EC 2.7.2.4). Catalysed by aspartate kinase: CUU95_02390.
2) 4-Phospho-L-aspartate => L-Aspartate 4-semialdehyde. L-Aspartate 4-semialdehyde + Orthophosphate + NADP+ <=> 4-Phospho-L-aspartate + NADPH + H+ (R02291, EC 1.2.1.11). Catalysed by aspartate-semialdehyde dehydrogenase: asd (CUU95_16385).
3) L-Aspartate 4-semialdehyde <=> L-Homoserine. L-Homoserine + NAD+ <=> L-Aspartate 4-semialdehyde + NADH + H+ (R01773, EC 1.1.1.3). Catalysed by homoserine dehydrogenase: CUU95_03650. Alternatively: L-Homoserine + NADP+ <=> L-Aspartate 4-semialdehyde + NADPH + H+ (R01775, EC 1.1.1.3). Catalysed by homoserine dehydrogenase: CUU95_03650.
4) L-Homoserine <=> O-Succinyl-L-homoserine. Succinyl-CoA + L-Homoserine <=> CoA + O-Succinyl-L-homoserine (R01777, EC 2.3.1.46). Catalysed by homoserine O-acetyltransferase/O-succinyltransferase: CUU95_02585, CUU95_04095.
5) O-Succinyl-L-homoserine => L-Cystathionine. Reaction R03260. No gene is listed for this step.
6) From the product of step 3: L-Homoserine => O-Phospho-L-homoserine. Reaction R01771. No gene is listed for this step.
7) O-Phospho-L-homoserine => L-Cystathionine. Reaction R13363. No gene is listed for this step.
8) L-Cystathionine => L-Homocysteine. L-Cystathionine + H2O <=> L-Homocysteine + Ammonia + Pyruvate (R01286, EC 4.4.1.13). Catalysed by cysteine-S-conjugate beta-lyase: CUU95_03965.
9) L-Homocysteine => L-Methionine. 5-Methyltetrahydrofolate + L-Homocysteine <=> Tetrahydrofolate + L-Methionine (R00946, EC 2.1.1.13). Catalysed by 5-methyltetrahydrofolate--homocysteine methyltransferase: CUU95_15385. Alternatively: 5-Methyltetrahydropteroyltri-L-glutamate + L-Homocysteine <=> Tetrahydropteroyltri-L-glutamate + L-Methionine (R04405, EC 2.1.1.14). Catalysed by 5-methyltetrahydropteroyltriglutamate--homocysteine methyltransferase: CUU95_09460.

Cysteine biosynthesis, methionine => cysteine (module M00609, partly present):
1) L-Methionine => S-Adenosyl-L-methionine. Reaction R00177 (CUU95_05605), as in step 1 of module M00034.
2) S-Adenosyl-L-methionine => S-Adenosyl-L-homocysteine. Reaction R10404. No gene is listed for this step.
3) S-Adenosyl-L-homocysteine => S-Ribosyl-L-homocysteine. S-Adenosyl-L-homocysteine + H2O <=> S-Ribosyl-L-homocysteine + Adenine (R00194, EC 3.2.2.9). Catalysed by adenosylhomocysteine nucleosidase: CUU95_15090.
4) S-Ribosyl-L-homocysteine => L-Homocysteine. S-Ribosyl-L-homocysteine <=> (S)-4,5-Dihydroxypentane-2,3-dione + L-Homocysteine (R01291, EC 4.4.1.21). Catalysed by S-ribosylhomocysteine lyase: CUU95_10360.
5) L-Homocysteine => L-Cystathionine. Reaction R10305. No gene is listed for this step.
6) L-Cystathionine <=> L-Cysteine. Reaction R01001. No gene is listed for this step.

Further reactions:
S-Adenosyl-L-methionine => S-Adenosyl-L-homocysteine. S-Adenosyl-L-methionine + DNA cytosine <=> S-Adenosyl-L-homocysteine + 5-Methylcytosine in DNA (R04858, EC 2.1.1.37). Catalysed by DNA (cytosine-5)-methyltransferase 1: CUU95_00090, CUU95_18410.
L-Serine <=> O-Acetyl-L-serine. L-Serine + Acetyl-CoA <=> O-Acetyl-L-serine + CoA (R00586, EC 2.3.1.30). Catalysed by serine O-acetyltransferase: cysE (CUU95_02855).
Methanethiol => L-Methionine. O-Acetyl-L-homoserine + Methanethiol <=> L-Methionine + Acetate (R00651, EC 2.5.1.49). Catalysed by O-acetylhomoserine (thiol)-lyase: CUU95_07920.
1,2-Dihydroxy-5-(methylthio)pent-1-en-3-one => 3-(Methylthio)propanoate. 1,2-Dihydroxy-5-(methylthio)pent-1-en-3-one + Oxygen <=> 3-(Methylthio)propanoate + Formate + CO (R07363, EC 1.13.11.53). Catalysed by 1,2-dihydroxy-3-keto-5-methylthiopentene dioxygenase: CUU95_08730.
L-Homoserine => O-Acetyl-L-homoserine. Acetyl-CoA + L-Homoserine <=> CoA + O-Acetyl-L-homoserine (R01776, EC 2.3.1.31). Catalysed by homoserine O-acetyltransferase/O-succinyltransferase: CUU95_02585, CUU95_04095.
O-Acetyl-L-homoserine => L-Homocysteine. O-Acetyl-L-homoserine + Hydrogen sulfide <=> L-Homocysteine + Acetate (R01287, EC 2.5.1.49). Catalysed by O-acetylhomoserine (thiol)-lyase: CUU95_07920.
O-Acetyl-L-homoserine => L-Homocysteine. O-Acetyl-L-homoserine + Thiosulfate + Thioredoxin + H+ <=> L-Homocysteine + Sulfite + Thioredoxin disulfide + Acetate (R02026). Catalysed by O-acetylhomoserine (thiol)-lyase: CUU95_07920.
2-Oxobutanoate <=> (S)-2-Aminobutanoate. (S)-2-Aminobutanoate + 2-Oxoglutarate <=> 2-Oxobutanoate + L-Glutamate (R10991, EC 2.6.1.42). Catalysed by branched-chain amino acid aminotransferase: CUU95_02755, CUU95_03175.
(S)-2-Aminobutanoate => gamma-L-Glutamyl-L-2-aminobutyrate. ATP + L-Glutamate + (S)-2-Aminobutanoate <=> ADP + Orthophosphate + gamma-L-Glutamyl-L-2-aminobutyrate (R10993, EC 6.3.2.2). Catalysed by glutamate---cysteine ligase: CUU95_12370.
O-Succinyl-L-homoserine => L-Homocysteine. O-Succinyl-L-homoserine + Hydrogen sulfide <=> L-Homocysteine + Succinate (R01288, EC 2.5.1.-). Catalysed by O-succinylhomoserine sulfhydrylase: CUU95_16330.
L-Cysteine <=> Pyruvate. L-Cysteine + H2O <=> Hydrogen sulfide + Pyruvate + Ammonia (R00782, EC 4.4.1.13). Catalysed by cysteine-S-conjugate beta-lyase: CUU95_03965.
3-Sulfino-L-alanine => 3-Sulfinylpyruvate. 3-Sulfino-L-alanine + 2-Oxoglutarate <=> 3-Sulfinylpyruvate + L-Glutamate (R02619, EC 2.6.1.1). Catalysed by aspartate aminotransferase: CUU95_16305.
Mercaptopyruvate => Pyruvate. Mercaptopyruvate + Thioredoxin <=> Hydrogen sulfide + Pyruvate + Thioredoxin disulfide (R03105, EC 2.8.1.2). Catalysed by thiosulfate/3-mercaptopyruvate sulfurtransferase: CUU95_07270, CUU95_13155.
L-Cysteine <=> Mercaptopyruvate. L-Cysteine + 2-Oxoglutarate <=> Mercaptopyruvate + Glutamate (R00896, EC 2.6.1.1). Catalysed by aspartate aminotransferase: CUU95_16305.
L-Cysteate <=> 3-Sulfopyruvate. L-Cysteate + 2-Oxoglutarate <=> 3-Sulfopyruvate + L-Glutamate (R02433, EC 2.6.1.1). Catalysed by aspartate aminotransferase: CUU95_16305.
L-Cysteine <=> D-Cysteine (R00903, EC 5.1.1.10). Catalysed by amino-acid racemase: CUU95_01155; amino-acid racemase: alr (CUU95_12885).
L-Cystine => Thiocysteine. L-Cystine + H2O <=> Pyruvate + Ammonia + Thiocysteine (R02408, EC 4.4.1.13). Catalysed by cysteine-S-conjugate beta-lyase: CUU95_03965.
L-Serine => Dehydroalanine. L-Serine <=> Dehydroalanine + H2O (R00590, EC 4.3.1.17). Catalysed by L-serine dehydratase: CUU95_03855, CUU95_10640.
O-Phospho-L-serine <=> 3-Phosphonooxypyruvate. O-Phospho-L-serine + 2-Oxoglutarate <=> 3-Phosphonooxypyruvate + L-Glutamate (R04173, EC 2.6.1.52). Catalysed by phosphoserine aminotransferase: CUU95_14865.
3-Phosphonooxypyruvate <=> 3-Phospho-D-glycerate. 3-Phospho-D-glycerate + NAD+ <=> 3-Phosphonooxypyruvate + NADH + H+ (R01513, EC 1.1.1.95). Catalysed by D-3-phosphoglycerate dehydrogenase / 2-oxoglutarate reductase: CUU95_06940.
O-Acetyl-L-serine => S-Sulfo-L-cysteine. O-Acetyl-L-serine + Thiosulfate <=> S-Sulfo-L-cysteine + Acetate (R03132, EC 2.5.1.144). Catalysed by S-sulfo-L-cysteine synthase (O-acetyl-L-serine-dependent): CUU95_13955.
L-Methionine S-oxide => L-Methionine. L-Methionine + Thioredoxin disulfide + H2O <=> L-Methionine S-oxide + Thioredoxin (R02025, EC 1.8.4.14). Catalysed by L-methionine (R)-S-oxide reductase: CUU95_16225.
(2R)-3-Sulfolactate <=> 3-Sulfopyruvate. (2R)-3-Sulfolactate + NAD+ <=> 3-Sulfopyruvate + NADH + H+ (R07136, EC 1.1.1.37). Catalysed by malate dehydrogenase: CUU95_12395.

Compounds on the reference map, across all species:
S-Adenosyl-L-methionine; S-Adenosyl-L-homocysteine; Pyruvate; L-Alanine; L-Aspartate; Glutathione; Sulfate; L-Serine; L-Methionine; Sulfite; L-Cysteine; 2-Oxobutanoate; L-Homocysteine; 5'-Methylthioadenosine; 3-Phospho-D-glycerate; L-Homoserine; Hydrogen sulfide; Methanethiol; L-Aspartate 4-semialdehyde; L-Cystine; L-Cysteate; 3-Sulfino-L-alanine; D-Cysteine; Mercaptopyruvate; O-Acetyl-L-serine; O-Phospho-L-serine; O-Acetyl-L-homoserine; O-Succinyl-L-homoserine; S-Adenosylmethioninamine; 4-Methylthio-2-oxobutanoic acid; 1-Aminocyclopropane-1-carboxylate; L-Homocystine; Thiocysteine; Dehydroalanine; L-Cystathionine; (S)-2-Aminobutanoate; L-Methionine S-oxide; 4-Phospho-L-aspartate; 5-Methylthio-D-ribose; N-Formylmethionine; 3-Phosphonooxypyruvate; S-Inosyl-L-homocysteine; S-Ribosyl-L-homocysteine; S-Methyl-5-thio-D-ribose 1-phosphate; S-Methyl-5-thio-D-ribulose 1-phosphate; Nicotianamine; Aminoacyl-L-methionine; S-Glutathionyl-L-cysteine; 3-Sulfinylpyruvate; 3-Sulfopyruvate; 3-Mercaptolactate; S-Sulfo-L-cysteine; Ethylene; 3-(Methylthio)propanoate; Sulfur dioxide; 1-Deoxy-D-xylulose 5-phosphate; HSO3-; (S)-3-Sulfolactate; (2R)-3-Sulfolactate; 1,2-Dihydroxy-5-(methylthio)pent-1-en-3-one; 2,3-Diketo-5-methylthiopentyl-1-phosphate; 2-Hydroxy-3-keto-5-methylthiopentenyl-1-phosphate; N-Acyl-L-homoserine lactone; 5'-S-Methyl-5'-thioinosine; gamma-L-Glutamyl-L-2-aminobutyrate; Ophthalmate; S-Methyl-1-thio-D-xylulose 5-phosphate

Related pathways:
Glycolysis / Gluconeogenesis; Alanine, aspartate and glutamate metabolism; Glycine, serine and threonine metabolism; Valine, leucine and isoleucine biosynthesis; Taurine and hypotaurine metabolism; Glutathione metabolism; Pyruvate metabolism; Propanoate metabolism; Pantothenate and CoA biosynthesis; Terpenoid backbone biosynthesis; Sulfur metabolism
